Organism: Pisolithus microcarpus 441. Proteins placed by automatic annotation (unreviewed entries).

Sub-pathway: nicotinate D-ribonucleotide from nicotinate
Step 1 of 1: nicotinate phosphoribosyltransferase (EC 6.3.4.21). Genes: PISMIDRAFT_673145 (A0A0C9ZI21)
  5-phospho-alpha-D-ribose 1-diphosphate + nicotinate + ATP + H2O = nicotinate beta-D-ribonucleotide + ADP + phosphate + diphosphate [RHEA:36163]

Sub-pathway: quinolinate from L-kynurenine
Step 1 of 3: kynurenine 3-monooxygenase (EC 1.14.13.9). Genes: BNA4 (PISMIDRAFT_648980, A0A0C9Z2W4)
  L-kynurenine + NADPH + O2 + H(+) = 3-hydroxy-L-kynurenine + NADP(+) + H2O [RHEA:20545]
Step 2 of 3: kynureninase (EC 3.7.1.3). Genes: BNA5 (PISMIDRAFT_29456, A0A0C9ZLX8)
  L-kynurenine + H2O = anthranilate + L-alanine + H(+) [RHEA:16813]
  3-hydroxy-L-kynurenine + H2O = 3-hydroxyanthranilate + L-alanine + H(+) [RHEA:25143]
Step 3 of 3: 3-hydroxyanthranilate 3,4-dioxygenase (EC 1.13.11.6). Genes: BNA1 (PISMIDRAFT_95277, A0A0C9ZVB5)
  3-hydroxyanthranilate + O2 = (2Z,4Z)-2-amino-3-carboxymuconate 6-semialdehyde [RHEA:17953]

Sub-pathway: nicotinate D-ribonucleotide from quinolinate
Step 1 of 1: nicotinate-nucleotide diphosphorylase (carboxylating) (EC 2.4.2.19). Genes: PISMIDRAFT_524608 (A0A0C9YW20)
  nicotinate beta-D-ribonucleotide + CO2 + diphosphate = quinolinate + 5-phospho-alpha-D-ribose 1-diphosphate + 2 H(+) [RHEA:12733]

Sub-pathway: deamido-NAD(+) from nicotinate D-ribonucleotide
Step 1 of 1: nicotinate-nucleotide adenylyltransferase (EC 2.7.7.18); nicotinamide-nucleotide adenylyltransferase (EC 2.7.7.1). Genes: PISMIDRAFT_507395 (A0A0C9ZIR5)
  nicotinate beta-D-ribonucleotide + ATP + H(+) = deamido-NAD(+) + diphosphate [RHEA:22860]
  beta-nicotinamide D-ribonucleotide + ATP + H(+) = diphosphate + NAD(+) [RHEA:21360]

Sub-pathway: NAD(+) from deamido-NAD(+) (L-Gln route)
Step 1 of 1: NAD(+) synthase (glutamine-hydrolyzing) (EC 6.3.5.1). Genes: PISMIDRAFT_682556 (A0A0C9YTW3)
  deamido-NAD(+) + L-glutamine + ATP + H2O = L-glutamate + AMP + diphosphate + NAD(+) + H(+) [RHEA:24384]

Pathway: NAD(+) biosynthesis (cofactor biosynthesis) in Pisolithus microcarpus 441.
